XMP biosynthesis via de novo pathway in Trematosphaeria pertusa

Class: Purine metabolism. Proteins placed by automatic annotation (unreviewed entries).

Sub-pathway: XMP from IMP
Step 1 of 1: IMP dehydrogenase (EC 1.1.1.205). Genes: BU26DRAFT_520681 (A0A6A6IAX8)
  IMP + NAD(+) + H2O = XMP + NADH + H(+) [RHEA:11708]
